N-acetylmuramate degradation in Ancylomarina longa

Class: Amino-sugar metabolism. Proteins placed by automatic annotation (unreviewed entries).

Member: N-acetylmuramic acid 6-phosphate etherase (EC 4.2.1.126). Genes: murQ (DLK05_14960, A0A434AFA9)
  N-acetyl-D-muramate 6-phosphate + H2O = N-acetyl-D-glucosamine 6-phosphate + (R)-lactate [RHEA:26410]
